Organism: Aurantiacibacter aquimixticola. Proteins placed by automatic annotation (unreviewed entries).

Sub-pathway: L-seryl-tRNA(Sec) from L-serine and tRNA(Sec)
Step 1 of 1: serine--tRNA ligase (EC 6.1.1.11). Genes: serS (D6201_07060, A0A419RTN8)
  tRNA(Sec) + L-serine + ATP = L-seryl-tRNA(Sec) + AMP + diphosphate + H(+) [RHEA:42580]
  tRNA(Ser) + L-serine + ATP = L-seryl-tRNA(Ser) + AMP + diphosphate + H(+) [RHEA:12292]

Pathway: selenocysteinyl-tRNA(Sec) biosynthesis (aminoacyl-trna biosynthesis) in Aurantiacibacter aquimixticola.
